Protein homeostasis > protein quality control > plastidial Hsp70 chaperone system > chaperone (cpHsc70)
Brassica oleracea, MapMan bin assignment (PLAZA 5.0)

Identifier: 19.1.4.1
Parent bin: Protein homeostasis > protein quality control > plastidial Hsp70 chaperone system

Genes assigned to this bin (3):
- BolC1t01887H
- BolC7t45847H
- BolC8t48566H
